A KEGG organism pathway
Organism: Kytococcus sedentarius (Prokaryotes > Bacteria > Actinomycetota > Kytococcus)
Projected from a reference pathway through KEGG orthologs, so not all of it need apply to this organism.
Only part of this genome's gene assignments is listed here.

Interactions and regulation (reference wiring, genes placed by orthology):
  Ksed_18150 [MMAB] activates Cob(II)alamin by binding.
  Cobamide coenzyme activates Ksed_22170 [MUT]/Ksed_22180 [MUT].

Genes:
  Ksed_18150: ATP:cob(I)alamin adenosyltransferase [K00798; EC 2.5.1.17]
  Ksed_22170: methylmalonyl-CoA mutase [K01847; EC 5.4.99.2]
  Ksed_22180: methylmalonyl-CoA mutase, N-terminal domain/subunit [K01847; EC 5.4.99.2]

The pathway described above: Cobalamin transport and metabolism - Kytococcus sedentarius
KEGG pathway kse04980
Class: Organismal Systems > Digestive system
